Transport reactions in Mus caroli (part 2 of 22)
Subsystem of 10089 (GEMsforTrophicLevels), a genome-scale metabolic model of Mus caroli. It holds 4025 reactions and 599 genes.

- 20-hydroxy-arachidonate [cytosol] + GSH [extracellular] + HCO3- [extracellular] <-> 20-hydroxy-arachidonate [extracellular] + GSH [cytosol] + HCO3- [cytosol]. HMR_6220, encoded by Slco2a1 [MGP_CAROLIEiJ_G0032584]. PMID 11076394, 11076396, 14579113.
- 20-hydroxy-arachidonate [cytosol] <-> 20-hydroxy-arachidonate [extracellular]. HMR_6252, no gene assigned. PMID 12883891, 12856180, 11023036, 1554704, 18021224, 4553030, 793184, 8725559, 8781017, 12739169.
- ATP [cytosol] + GSH [cytosol] + H2O [cytosol] -> ADP [cytosol] + GSH [mitochondria] + H+ [cytosol] + Pi [cytosol]. HMR_8771, no gene assigned.
- AKG [cytosol] + GSH [mitochondria] <-> AKG [mitochondria] + GSH [cytosol]. HMR_6391, encoded by Slc25a11 [MGP_CAROLIEiJ_G0016643]. PMID 15845418.
- AKG [cytosol] + L-2-aminoadipate [mitochondria] <-> AKG [mitochondria] + L-2-aminoadipate [cytosol]. HMR_8022, encoded by Slc25a21 [MGP_CAROLIEiJ_G0017769].
- 2-oxoadipate [cytosol] + AKG [mitochondria] <-> 2-oxoadipate [mitochondria] + AKG [cytosol]. HMR_4237, encoded by Slc25a21 [MGP_CAROLIEiJ_G0017769]. PMID 14598172.
- AKG [cytosol] + cimetidine [extracellular] -> AKG [extracellular] + cimetidine [cytosol]. HMR_9588, encoded by MGP_CAROLIEiJ_G0021670 or Slc22a8 [MGP_CAROLIEiJ_G0022644] or Slc22a6 [MGP_CAROLIEiJ_G0022645].
- AKG [extracellular] + Na+ [extracellular] -> AKG [cytosol] + Na+ [cytosol]. HMR_4933, encoded by Slc25a19 [MGP_CAROLIEiJ_G0017413]. PMID 11287335, 11327718.
- AKG [cytosol] + pyruvate [extracellular] <-> AKG [extracellular] + pyruvate [cytosol]. HMR_6014, encoded by Slc16a7 [MGP_CAROLIEiJ_G0015868] or Slc16a6 [MGP_CAROLIEiJ_G0017349] or Slc16a5 [MGP_CAROLIEiJ_G0017404] or Slc16a3 [MGP_CAROLIEiJ_G0017549] or MGP_CAROLIEiJ_G0020009 or Slc16a1 [MGP_CAROLIEiJ_G0025463] or Slc16a4 [MGP_CAROLIEiJ_G0025500]. PMID 12739169.
- AKG [extracellular] + 3 Na+ [extracellular] -> AKG [cytosol] + 3 Na+ [cytosol]. HMR_5992, encoded by Slc13a3 [MGP_CAROLIEiJ_G0024688]. PMID 12739168, 12915942.
- acetate [extracellular] + AKG [cytosol] <-> acetate [cytosol] + AKG [extracellular]. HMR_6022, encoded by Slc16a7 [MGP_CAROLIEiJ_G0015868] or Slc16a6 [MGP_CAROLIEiJ_G0017349] or Slc16a5 [MGP_CAROLIEiJ_G0017404] or Slc16a3 [MGP_CAROLIEiJ_G0017549] or MGP_CAROLIEiJ_G0020009 or Slc16a1 [MGP_CAROLIEiJ_G0025463] or Slc16a4 [MGP_CAROLIEiJ_G0025500]. PMID 12739169.
- acetate [cytosol] + acetoacetate [extracellular] <-> acetate [extracellular] + acetoacetate [cytosol]. HMR_6001, encoded by Slc16a7 [MGP_CAROLIEiJ_G0015868] or Slc16a6 [MGP_CAROLIEiJ_G0017349] or Slc16a5 [MGP_CAROLIEiJ_G0017404] or Slc16a3 [MGP_CAROLIEiJ_G0017549] or MGP_CAROLIEiJ_G0020009 or Slc16a1 [MGP_CAROLIEiJ_G0025463] or Slc16a4 [MGP_CAROLIEiJ_G0025500]. PMID 12739169.
- acetate [extracellular] + Na+ [extracellular] -> acetate [cytosol] + Na+ [cytosol]. HMR_4934, no gene assigned. PMID 12107270, 12739169, 12829793, 17245649, 18375207, 8476015, 8557697, 9786900.
- 2-hydroxybutyrate [cytosol] + acetate [extracellular] <-> 2-hydroxybutyrate [extracellular] + acetate [cytosol]. HMR_6008, encoded by Slc16a7 [MGP_CAROLIEiJ_G0015868] or Slc16a6 [MGP_CAROLIEiJ_G0017349] or Slc16a5 [MGP_CAROLIEiJ_G0017404] or Slc16a3 [MGP_CAROLIEiJ_G0017549] or MGP_CAROLIEiJ_G0020009 or Slc16a1 [MGP_CAROLIEiJ_G0025463] or Slc16a4 [MGP_CAROLIEiJ_G0025500]. PMID 12739169.
- 2-hydroxybutyrate [cytosol] + acetoacetate [extracellular] <-> 2-hydroxybutyrate [extracellular] + acetoacetate [cytosol]. HMR_6006, encoded by Slc16a7 [MGP_CAROLIEiJ_G0015868] or Slc16a6 [MGP_CAROLIEiJ_G0017349] or Slc16a5 [MGP_CAROLIEiJ_G0017404] or Slc16a3 [MGP_CAROLIEiJ_G0017549] or MGP_CAROLIEiJ_G0020009 or Slc16a1 [MGP_CAROLIEiJ_G0025463] or Slc16a4 [MGP_CAROLIEiJ_G0025500]. PMID 12739169.
- 2-hydroxybutyrate [cytosol] + pyruvate [extracellular] <-> 2-hydroxybutyrate [extracellular] + pyruvate [cytosol]. HMR_6007, encoded by Slc16a7 [MGP_CAROLIEiJ_G0015868] or Slc16a6 [MGP_CAROLIEiJ_G0017349] or Slc16a5 [MGP_CAROLIEiJ_G0017404] or Slc16a3 [MGP_CAROLIEiJ_G0017549] or MGP_CAROLIEiJ_G0020009 or Slc16a1 [MGP_CAROLIEiJ_G0025463] or Slc16a4 [MGP_CAROLIEiJ_G0025500]. PMID 12739169.
- 2-hydroxybutyrate [cytosol] + formate [extracellular] <-> 2-hydroxybutyrate [extracellular] + formate [cytosol]. HMR_6009, encoded by Slc16a7 [MGP_CAROLIEiJ_G0015868] or Slc16a6 [MGP_CAROLIEiJ_G0017349] or Slc16a5 [MGP_CAROLIEiJ_G0017404] or Slc16a3 [MGP_CAROLIEiJ_G0017549] or MGP_CAROLIEiJ_G0020009 or Slc16a1 [MGP_CAROLIEiJ_G0025463] or Slc16a4 [MGP_CAROLIEiJ_G0025500]. PMID 12739169.
- 2-hydroxybutyrate [cytosol] + propanoate [extracellular] <-> 2-hydroxybutyrate [extracellular] + propanoate [cytosol]. HMR_6010, encoded by Slc16a7 [MGP_CAROLIEiJ_G0015868] or Slc16a6 [MGP_CAROLIEiJ_G0017349] or Slc16a5 [MGP_CAROLIEiJ_G0017404] or Slc16a3 [MGP_CAROLIEiJ_G0017549] or MGP_CAROLIEiJ_G0020009 or Slc16a1 [MGP_CAROLIEiJ_G0025463] or Slc16a4 [MGP_CAROLIEiJ_G0025500]. PMID 12739169.
- 2-hydroxybutyrate [cytosol] + L-lactate [extracellular] <-> 2-hydroxybutyrate [extracellular] + L-lactate [cytosol]. HMR_6011, encoded by Slc16a7 [MGP_CAROLIEiJ_G0015868] or Slc16a6 [MGP_CAROLIEiJ_G0017349] or Slc16a5 [MGP_CAROLIEiJ_G0017404] or Slc16a3 [MGP_CAROLIEiJ_G0017549] or MGP_CAROLIEiJ_G0020009 or Slc16a1 [MGP_CAROLIEiJ_G0025463] or Slc16a4 [MGP_CAROLIEiJ_G0025500]. PMID 12739169.
- 2-hydroxybutyrate [cytosol] + butyrate [extracellular] <-> 2-hydroxybutyrate [extracellular] + butyrate [cytosol]. HMR_6012, encoded by Slc16a7 [MGP_CAROLIEiJ_G0015868] or Slc16a6 [MGP_CAROLIEiJ_G0017349] or Slc16a5 [MGP_CAROLIEiJ_G0017404] or Slc16a3 [MGP_CAROLIEiJ_G0017549] or MGP_CAROLIEiJ_G0020009 or Slc16a1 [MGP_CAROLIEiJ_G0025463] or Slc16a4 [MGP_CAROLIEiJ_G0025500]. PMID 12739169.
- 2-hydroxybutyrate [cytosol] + retinoate [extracellular] <-> 2-hydroxybutyrate [extracellular] + retinoate [cytosol]. HMR_6013, encoded by Slc16a7 [MGP_CAROLIEiJ_G0015868] or Slc16a6 [MGP_CAROLIEiJ_G0017349] or Slc16a5 [MGP_CAROLIEiJ_G0017404] or Slc16a3 [MGP_CAROLIEiJ_G0017549] or MGP_CAROLIEiJ_G0020009 or Slc16a1 [MGP_CAROLIEiJ_G0025463] or Slc16a4 [MGP_CAROLIEiJ_G0025500]. PMID 12739169.
- 2-hydroxybutyrate [cytosol] + AKG [extracellular] <-> 2-hydroxybutyrate [extracellular] + AKG [cytosol]. HMR_6030, encoded by Slc16a7 [MGP_CAROLIEiJ_G0015868] or Slc16a6 [MGP_CAROLIEiJ_G0017349] or Slc16a5 [MGP_CAROLIEiJ_G0017404] or Slc16a3 [MGP_CAROLIEiJ_G0017549] or MGP_CAROLIEiJ_G0020009 or Slc16a1 [MGP_CAROLIEiJ_G0025463] or Slc16a4 [MGP_CAROLIEiJ_G0025500]. PMID 12739169.
- (R)-3-hydroxybutanoate [cytosol] + 2-hydroxybutyrate [extracellular] <-> (R)-3-hydroxybutanoate [extracellular] + 2-hydroxybutyrate [cytosol]. HMR_6054, encoded by Slc16a7 [MGP_CAROLIEiJ_G0015868] or Slc16a6 [MGP_CAROLIEiJ_G0017349] or Slc16a5 [MGP_CAROLIEiJ_G0017404] or Slc16a3 [MGP_CAROLIEiJ_G0017549] or MGP_CAROLIEiJ_G0020009 or Slc16a1 [MGP_CAROLIEiJ_G0025463] or Slc16a4 [MGP_CAROLIEiJ_G0025500]. PMID 12739169.
- (R)-3-hydroxybutanoate [extracellular] + H+ [extracellular] -> (R)-3-hydroxybutanoate [cytosol] + H+ [cytosol]. HMR_5018, encoded by Slc16a7 [MGP_CAROLIEiJ_G0015868] or Slc16a6 [MGP_CAROLIEiJ_G0017349] or Slc16a5 [MGP_CAROLIEiJ_G0017404] or Slc16a3 [MGP_CAROLIEiJ_G0017549] or MGP_CAROLIEiJ_G0020009 or Slc16a1 [MGP_CAROLIEiJ_G0025463] or Slc16a4 [MGP_CAROLIEiJ_G0025500]. PMID 12739169, 18305372.
- (R)-3-hydroxybutanoate [cytosol] + pyruvate [extracellular] <-> (R)-3-hydroxybutanoate [extracellular] + pyruvate [cytosol]. HMR_6021, encoded by Slc16a7 [MGP_CAROLIEiJ_G0015868] or Slc16a6 [MGP_CAROLIEiJ_G0017349] or Slc16a5 [MGP_CAROLIEiJ_G0017404] or Slc16a3 [MGP_CAROLIEiJ_G0017549] or MGP_CAROLIEiJ_G0020009 or Slc16a1 [MGP_CAROLIEiJ_G0025463] or Slc16a4 [MGP_CAROLIEiJ_G0025500]. PMID 12739169.
- (R)-3-hydroxybutanoate [cytosol] + AKG [extracellular] <-> (R)-3-hydroxybutanoate [extracellular] + AKG [cytosol]. HMR_6029, encoded by Slc16a7 [MGP_CAROLIEiJ_G0015868] or Slc16a6 [MGP_CAROLIEiJ_G0017349] or Slc16a5 [MGP_CAROLIEiJ_G0017404] or Slc16a3 [MGP_CAROLIEiJ_G0017549] or MGP_CAROLIEiJ_G0020009 or Slc16a1 [MGP_CAROLIEiJ_G0025463] or Slc16a4 [MGP_CAROLIEiJ_G0025500]. PMID 12739169.
- (R)-3-hydroxybutanoate [cytosol] + acetate [extracellular] <-> (R)-3-hydroxybutanoate [extracellular] + acetate [cytosol]. HMR_6036, encoded by Slc16a7 [MGP_CAROLIEiJ_G0015868] or Slc16a6 [MGP_CAROLIEiJ_G0017349] or Slc16a5 [MGP_CAROLIEiJ_G0017404] or Slc16a3 [MGP_CAROLIEiJ_G0017549] or MGP_CAROLIEiJ_G0020009 or Slc16a1 [MGP_CAROLIEiJ_G0025463] or Slc16a4 [MGP_CAROLIEiJ_G0025500]. PMID 12739169.
- (R)-3-hydroxybutanoate [cytosol] + formate [extracellular] <-> (R)-3-hydroxybutanoate [extracellular] + formate [cytosol]. HMR_6041, encoded by Slc16a7 [MGP_CAROLIEiJ_G0015868] or Slc16a6 [MGP_CAROLIEiJ_G0017349] or Slc16a5 [MGP_CAROLIEiJ_G0017404] or Slc16a3 [MGP_CAROLIEiJ_G0017549] or MGP_CAROLIEiJ_G0020009 or Slc16a1 [MGP_CAROLIEiJ_G0025463] or Slc16a4 [MGP_CAROLIEiJ_G0025500]. PMID 12739169.
- (R)-3-hydroxybutanoate [cytosol] + propanoate [extracellular] <-> (R)-3-hydroxybutanoate [extracellular] + propanoate [cytosol]. HMR_6045, encoded by Slc16a7 [MGP_CAROLIEiJ_G0015868] or Slc16a6 [MGP_CAROLIEiJ_G0017349] or Slc16a5 [MGP_CAROLIEiJ_G0017404] or Slc16a3 [MGP_CAROLIEiJ_G0017549] or MGP_CAROLIEiJ_G0020009 or Slc16a1 [MGP_CAROLIEiJ_G0025463] or Slc16a4 [MGP_CAROLIEiJ_G0025500]. PMID 12739169.
- (R)-3-hydroxybutanoate [cytosol] + acetoacetate [extracellular] <-> (R)-3-hydroxybutanoate [extracellular] + acetoacetate [cytosol]. HMR_6047, encoded by Slc16a7 [MGP_CAROLIEiJ_G0015868] or Slc16a6 [MGP_CAROLIEiJ_G0017349] or Slc16a5 [MGP_CAROLIEiJ_G0017404] or Slc16a3 [MGP_CAROLIEiJ_G0017549] or MGP_CAROLIEiJ_G0020009 or Slc16a1 [MGP_CAROLIEiJ_G0025463] or Slc16a4 [MGP_CAROLIEiJ_G0025500]. PMID 12739169.
- (R)-3-hydroxybutanoate [cytosol] + L-lactate [extracellular] <-> (R)-3-hydroxybutanoate [extracellular] + L-lactate [cytosol]. HMR_6050, encoded by Slc16a7 [MGP_CAROLIEiJ_G0015868] or Slc16a6 [MGP_CAROLIEiJ_G0017349] or Slc16a5 [MGP_CAROLIEiJ_G0017404] or Slc16a3 [MGP_CAROLIEiJ_G0017549] or MGP_CAROLIEiJ_G0020009 or Slc16a1 [MGP_CAROLIEiJ_G0025463] or Slc16a4 [MGP_CAROLIEiJ_G0025500]. PMID 12739169.
- (R)-3-hydroxybutanoate [cytosol] + butyrate [extracellular] <-> (R)-3-hydroxybutanoate [extracellular] + butyrate [cytosol]. HMR_6052, encoded by Slc16a7 [MGP_CAROLIEiJ_G0015868] or Slc16a6 [MGP_CAROLIEiJ_G0017349] or Slc16a5 [MGP_CAROLIEiJ_G0017404] or Slc16a3 [MGP_CAROLIEiJ_G0017549] or MGP_CAROLIEiJ_G0020009 or Slc16a1 [MGP_CAROLIEiJ_G0025463] or Slc16a4 [MGP_CAROLIEiJ_G0025500]. PMID 12739169.
- (R)-3-hydroxybutanoate [cytosol] + retinoate [extracellular] <-> (R)-3-hydroxybutanoate [extracellular] + retinoate [cytosol]. HMR_6053, encoded by Slc16a7 [MGP_CAROLIEiJ_G0015868] or Slc16a6 [MGP_CAROLIEiJ_G0017349] or Slc16a5 [MGP_CAROLIEiJ_G0017404] or Slc16a3 [MGP_CAROLIEiJ_G0017549] or MGP_CAROLIEiJ_G0020009 or Slc16a1 [MGP_CAROLIEiJ_G0025463] or Slc16a4 [MGP_CAROLIEiJ_G0025500]. PMID 12739169.
- acetoacetate [cytosol] + retinoate [extracellular] <-> acetoacetate [extracellular] + retinoate [cytosol]. HMR_6005, encoded by Slc16a7 [MGP_CAROLIEiJ_G0015868] or Slc16a6 [MGP_CAROLIEiJ_G0017349] or Slc16a5 [MGP_CAROLIEiJ_G0017404] or Slc16a3 [MGP_CAROLIEiJ_G0017549] or MGP_CAROLIEiJ_G0020009 or Slc16a1 [MGP_CAROLIEiJ_G0025463] or Slc16a4 [MGP_CAROLIEiJ_G0025500]. PMID 12739169.
- acetoacetate [extracellular] + H+ [extracellular] -> acetoacetate [cytosol] + H+ [cytosol]. HMR_4976, encoded by Slc16a7 [MGP_CAROLIEiJ_G0015868] or Slc16a6 [MGP_CAROLIEiJ_G0017349] or Slc16a5 [MGP_CAROLIEiJ_G0017404] or Slc16a3 [MGP_CAROLIEiJ_G0017549] or MGP_CAROLIEiJ_G0020009 or Slc16a1 [MGP_CAROLIEiJ_G0025463] or Slc16a4 [MGP_CAROLIEiJ_G0025500]. PMID 12107270, 12739169, 12829793, 17173541, 17245649, 18305372, 18375207, 8476015, 8557697, 9786900.
- acetoacetate [cytosol] + pyruvate [extracellular] <-> acetoacetate [extracellular] + pyruvate [cytosol]. HMR_6000, encoded by Slc16a7 [MGP_CAROLIEiJ_G0015868] or Slc16a6 [MGP_CAROLIEiJ_G0017349] or Slc16a5 [MGP_CAROLIEiJ_G0017404] or Slc16a3 [MGP_CAROLIEiJ_G0017549] or MGP_CAROLIEiJ_G0020009 or Slc16a1 [MGP_CAROLIEiJ_G0025463] or Slc16a4 [MGP_CAROLIEiJ_G0025500]. PMID 12739169.
- acetoacetate [cytosol] + formate [extracellular] <-> acetoacetate [extracellular] + formate [cytosol]. HMR_6002, encoded by Slc16a7 [MGP_CAROLIEiJ_G0015868] or Slc16a6 [MGP_CAROLIEiJ_G0017349] or Slc16a5 [MGP_CAROLIEiJ_G0017404] or Slc16a3 [MGP_CAROLIEiJ_G0017549] or MGP_CAROLIEiJ_G0020009 or Slc16a1 [MGP_CAROLIEiJ_G0025463] or Slc16a4 [MGP_CAROLIEiJ_G0025500]. PMID 12739169.
- acetoacetate [cytosol] + propanoate [extracellular] <-> acetoacetate [extracellular] + propanoate [cytosol]. HMR_6003, encoded by Slc16a7 [MGP_CAROLIEiJ_G0015868] or Slc16a6 [MGP_CAROLIEiJ_G0017349] or Slc16a5 [MGP_CAROLIEiJ_G0017404] or Slc16a3 [MGP_CAROLIEiJ_G0017549] or MGP_CAROLIEiJ_G0020009 or Slc16a1 [MGP_CAROLIEiJ_G0025463] or Slc16a4 [MGP_CAROLIEiJ_G0025500]. PMID 12739169.
- acetoacetate [extracellular] + L-lactate [cytosol] <-> acetoacetate [cytosol] + L-lactate [extracellular]. HMR_6004, encoded by Slc16a7 [MGP_CAROLIEiJ_G0015868] or Slc16a6 [MGP_CAROLIEiJ_G0017349] or Slc16a5 [MGP_CAROLIEiJ_G0017404] or Slc16a3 [MGP_CAROLIEiJ_G0017549] or MGP_CAROLIEiJ_G0020009 or Slc16a1 [MGP_CAROLIEiJ_G0025463] or Slc16a4 [MGP_CAROLIEiJ_G0025500]. PMID 12739169.
- acetoacetate [extracellular] + AKG [cytosol] <-> acetoacetate [cytosol] + AKG [extracellular]. HMR_6025, encoded by Slc16a7 [MGP_CAROLIEiJ_G0015868] or Slc16a6 [MGP_CAROLIEiJ_G0017349] or Slc16a5 [MGP_CAROLIEiJ_G0017404] or Slc16a3 [MGP_CAROLIEiJ_G0017549] or MGP_CAROLIEiJ_G0020009 or Slc16a1 [MGP_CAROLIEiJ_G0025463] or Slc16a4 [MGP_CAROLIEiJ_G0025500]. PMID 12739169.
- acetoacetate [cytosol] + butyrate [extracellular] <-> acetoacetate [extracellular] + butyrate [cytosol]. HMR_6046, encoded by Slc16a7 [MGP_CAROLIEiJ_G0015868] or Slc16a6 [MGP_CAROLIEiJ_G0017349] or Slc16a5 [MGP_CAROLIEiJ_G0017404] or Slc16a3 [MGP_CAROLIEiJ_G0017549] or MGP_CAROLIEiJ_G0020009 or Slc16a1 [MGP_CAROLIEiJ_G0025463] or Slc16a4 [MGP_CAROLIEiJ_G0025500]. PMID 12739169.
- butyrate [extracellular] <-> butyrate [cytosol]. HMR_0155, encoded by Fabp7 [MGP_CAROLIEiJ_G0015330] or Fabp6 [MGP_CAROLIEiJ_G0016226] or Slc27a6 [MGP_CAROLIEiJ_G0022297] or Slc27a4 [MGP_CAROLIEiJ_G0023371] or LOC110291514 [MGP_CAROLIEiJ_G0024838] or MGP_CAROLIEiJ_G0024840 or LOC110290886 [MGP_CAROLIEiJ_G0024841] or Fabp4 [MGP_CAROLIEiJ_G0024842] or Fabp12 [MGP_CAROLIEiJ_G0024843] or Slc27a3 [MGP_CAROLIEiJ_G0025234] or Fabp2 [MGP_CAROLIEiJ_G0025597] or Fabp3 [MGP_CAROLIEiJ_G0026545] or Cd36 [MGP_CAROLIEiJ_G0026975] or Fabp1 [MGP_CAROLIEiJ_G0028481] or MGP_CAROLIEiJ_G0031194.
- butyrate [cytosol] + pyruvate [extracellular] <-> butyrate [extracellular] + pyruvate [cytosol]. HMR_6019, encoded by Slc16a7 [MGP_CAROLIEiJ_G0015868] or Slc16a6 [MGP_CAROLIEiJ_G0017349] or Slc16a5 [MGP_CAROLIEiJ_G0017404] or Slc16a3 [MGP_CAROLIEiJ_G0017549] or MGP_CAROLIEiJ_G0020009 or Slc16a1 [MGP_CAROLIEiJ_G0025463] or Slc16a4 [MGP_CAROLIEiJ_G0025500]. PMID 12739169.
- AKG [cytosol] + butyrate [extracellular] <-> AKG [extracellular] + butyrate [cytosol]. HMR_6027, encoded by Slc16a7 [MGP_CAROLIEiJ_G0015868] or Slc16a6 [MGP_CAROLIEiJ_G0017349] or Slc16a5 [MGP_CAROLIEiJ_G0017404] or Slc16a3 [MGP_CAROLIEiJ_G0017549] or MGP_CAROLIEiJ_G0020009 or Slc16a1 [MGP_CAROLIEiJ_G0025463] or Slc16a4 [MGP_CAROLIEiJ_G0025500]. PMID 12739169.
- AKG [cytosol] + formate [extracellular] <-> AKG [extracellular] + formate [cytosol]. HMR_6023, encoded by Slc16a7 [MGP_CAROLIEiJ_G0015868] or Slc16a6 [MGP_CAROLIEiJ_G0017349] or Slc16a5 [MGP_CAROLIEiJ_G0017404] or Slc16a3 [MGP_CAROLIEiJ_G0017549] or MGP_CAROLIEiJ_G0020009 or Slc16a1 [MGP_CAROLIEiJ_G0025463] or Slc16a4 [MGP_CAROLIEiJ_G0025500]. PMID 12739169.
- AKG [cytosol] + propanoate [extracellular] <-> AKG [extracellular] + propanoate [cytosol]. HMR_6024, encoded by Slc16a7 [MGP_CAROLIEiJ_G0015868] or Slc16a6 [MGP_CAROLIEiJ_G0017349] or Slc16a5 [MGP_CAROLIEiJ_G0017404] or Slc16a3 [MGP_CAROLIEiJ_G0017549] or MGP_CAROLIEiJ_G0020009 or Slc16a1 [MGP_CAROLIEiJ_G0025463] or Slc16a4 [MGP_CAROLIEiJ_G0025500]. PMID 12739169.
- AKG [cytosol] + L-lactate [extracellular] <-> AKG [extracellular] + L-lactate [cytosol]. HMR_6026, encoded by Slc16a7 [MGP_CAROLIEiJ_G0015868] or Slc16a6 [MGP_CAROLIEiJ_G0017349] or Slc16a5 [MGP_CAROLIEiJ_G0017404] or Slc16a3 [MGP_CAROLIEiJ_G0017549] or MGP_CAROLIEiJ_G0020009 or Slc16a1 [MGP_CAROLIEiJ_G0025463] or Slc16a4 [MGP_CAROLIEiJ_G0025500]. PMID 12739169.
- AKG [cytosol] + retinoate [extracellular] <-> AKG [extracellular] + retinoate [cytosol]. HMR_6028, encoded by Slc16a7 [MGP_CAROLIEiJ_G0015868] or Slc16a6 [MGP_CAROLIEiJ_G0017349] or Slc16a5 [MGP_CAROLIEiJ_G0017404] or Slc16a3 [MGP_CAROLIEiJ_G0017549] or MGP_CAROLIEiJ_G0020009 or Slc16a1 [MGP_CAROLIEiJ_G0025463] or Slc16a4 [MGP_CAROLIEiJ_G0025500]. PMID 12739169.
- AKG [cytosol] + 4-hydroxy-2-quinolinecarboxylic acid [extracellular] <-> 4-hydroxy-2-quinolinecarboxylic acid [cytosol] + AKG [extracellular]. Transport of Kynurenic Acid, encoded by Slc22a8 [MGP_CAROLIEiJ_G0022644] or Slc22a6 [MGP_CAROLIEiJ_G0022645].
- 4-hydroxy-2-quinolinecarboxylic acid [extracellular] <-> 4-hydroxy-2-quinolinecarboxylic acid [cytosol]. Transport of Kynurenic Acid, no gene assigned.
- AKG [cytosol] + folate [extracellular] + Na+ [extracellular] <-> AKG [extracellular] + folate [cytosol] + Na+ [cytosol]. Folate Transport by Oat1, encoded by Slc22a6 [MGP_CAROLIEiJ_G0022645].
- 2-oxoadipate [cytosol] + AKG [extracellular] <-> AKG [cytosol] + 2-oxoadipate [extracellular]. Transport of 2-Oxoadipate by Alpha-Ketoglutarate Antiport (EC 3.1.1.4), no gene assigned.
- AKG [cytosol] + dehydroepiandrosterone sulfate [extracellular] -> AKG [extracellular] + dehydroepiandrosterone sulfate [cytosol]. HMR 9623, encoded by MGP_CAROLIEiJ_G0021670.
- AKG [extracellular] + homovanillate [cytosol] <-> AKG [cytosol] + homovanillate [extracellular]. Transport of Homovanillate by Oat3, encoded by Slc22a8 [MGP_CAROLIEiJ_G0022644]. PMID 11967025, 12679720, 21865262.
- AKG [cytosol] + estrone 3-sulfate [extracellular] -> AKG [extracellular] + estrone 3-sulfate [cytosol]. HMR 9624, encoded by MGP_CAROLIEiJ_G0021670.
- AKG [extracellular] + 3-Hydroxy-Glutarate [cytosol] <-> AKG [cytosol] + 3-Hydroxy-Glutarate [extracellular]. Transport of 3-Hydroxy-Glutarate, Extracellular, Antiport, encoded by Slc22a8 [MGP_CAROLIEiJ_G0022644].
- AKG [cytosol] + malate [mitochondria] <-> AKG [mitochondria] + malate [cytosol]. HMR_4852, encoded by Slc25a11 [MGP_CAROLIEiJ_G0016643]. PMID 14598172, 17173541, 18406340, 10585886, 4424886, 4441366, 5099217, 8329439.
- AKG [mitochondria] + citrate [cytosol] + H+ [cytosol] -> AKG [cytosol] + citrate [mitochondria] + H+ [mitochondria]. HMR_6286, encoded by Slc25a1 [MGP_CAROLIEiJ_G0020534]. PMID 14598172.
- AKG [cytosol] + isocitrate [peroxisome] -> AKG [peroxisome] + isocitrate [cytosol]. HMR_0713, encoded by MGP_CAROLIEiJ_G0017848. PMID 16919238, 14598172, 18406340, 8132483, 17173541.
- AKG [cytosol] <-> AKG [peroxisome]. HMR_7797, no gene assigned.
- citrate [cytosol] + isocitrate [mitochondria] <-> citrate [mitochondria] + isocitrate [cytosol]. HMR_4972, encoded by Slc25a1 [MGP_CAROLIEiJ_G0020534]. PMID 14598172.
- citrate [mitochondria] + H+ [mitochondria] + malate [cytosol] -> citrate [cytosol] + H+ [cytosol] + malate [mitochondria]. HMR 4964, encoded by Slc25a1 [MGP_CAROLIEiJ_G0020534]. PMID 14598172, 18406340, 8132483, 16919238, 17173541.
- citrate [mitochondria] + PEP [cytosol] <-> citrate [cytosol] + PEP [mitochondria]. HMR_4971, encoded by Slc25a1 [MGP_CAROLIEiJ_G0020534]. PMID 14598172.
- cis-aconitate [cytosol] + citrate [mitochondria] <-> cis-aconitate [mitochondria] + citrate [cytosol]. HMR_6276, encoded by Slc25a1 [MGP_CAROLIEiJ_G0020534]. PMID 14598172.
- cis-aconitate [cytosol] + isocitrate [mitochondria] <-> cis-aconitate [mitochondria] + isocitrate [cytosol]. HMR_6277, encoded by Slc25a1 [MGP_CAROLIEiJ_G0020534]. PMID 14598172.
- cis-aconitate [mitochondria] + PEP [cytosol] <-> cis-aconitate [cytosol] + PEP [mitochondria]. HMR_6298, encoded by Slc25a1 [MGP_CAROLIEiJ_G0020534]. PMID 14598172.
- AKG [mitochondria] + cis-aconitate [cytosol] + H+ [cytosol] -> AKG [cytosol] + cis-aconitate [mitochondria] + H+ [mitochondria]. HMR_6293, encoded by Slc25a1 [MGP_CAROLIEiJ_G0020534]. PMID 14598172.
- AKG [cytosol] + isocitrate [mitochondria] <-> AKG [mitochondria] + isocitrate [cytosol]. Mitochondrial Carrier (Mc) Tcdb:2.A.29.7.2, encoded by Slc25a1 [MGP_CAROLIEiJ_G0020534]. PMID 14598172, 16919238, 17173541, 18406340, 8132483.
- AKG [mitochondria] + H+ [cytosol] + isocitrate [cytosol] -> AKG [cytosol] + H+ [mitochondria] + isocitrate [mitochondria]. HMR_6289, encoded by Slc25a1 [MGP_CAROLIEiJ_G0020534]. PMID 14598172.
- AKG [cytosol] + citrate [mitochondria] <-> AKG [mitochondria] + citrate [cytosol]. Mitochondrial Carrier (Mc) Tcdb:2.A.29.7.2, encoded by Slc25a1 [MGP_CAROLIEiJ_G0020534]. PMID 14598172, 16919238, 17173541, 18406340, 8132483.
- AKG [cytosol] + cis-aconitate [mitochondria] <-> AKG [mitochondria] + cis-aconitate [cytosol]. Mitochondrial Carrier (Mc) Tcdb:2.A.29.7.2, encoded by Slc25a1 [MGP_CAROLIEiJ_G0020534]. PMID 14598172, 16919238, 17173541, 18406340, 8132483.
- cis-aconitate [cytosol] + H+ [cytosol] + succinate [mitochondria] -> cis-aconitate [mitochondria] + H+ [mitochondria] + succinate [cytosol]. HMR_6294, encoded by Slc25a1 [MGP_CAROLIEiJ_G0020534]. PMID 14598172.
- cis-aconitate [mitochondria] + succinate [cytosol] <-> cis-aconitate [cytosol] + succinate [mitochondria]. Mitochondrial Carrier (Mc) Tcdb:2.A.29.7.2, encoded by Slc25a1 [MGP_CAROLIEiJ_G0020534]. PMID 14598172, 16919238, 17173541, 18406340, 8132483.
- cis-aconitate [cytosol] + H+ [cytosol] + malate [mitochondria] -> cis-aconitate [mitochondria] + H+ [mitochondria] + malate [cytosol]. HMR_6295, encoded by Slc25a1 [MGP_CAROLIEiJ_G0020534]. PMID 14598172.
- cis-aconitate [mitochondria] + malate [cytosol] <-> cis-aconitate [cytosol] + malate [mitochondria]. Mitochondrial Carrier (Mc) Tcdb:2.A.29.7.2, encoded by Slc25a1 [MGP_CAROLIEiJ_G0020534]. PMID 14598172, 16919238, 17173541, 18406340, 8132483.
- cis-aconitate [cytosol] + H+ [cytosol] + oxalate [mitochondria] -> cis-aconitate [mitochondria] + H+ [mitochondria] + oxalate [cytosol]. HMR_6296, encoded by Slc25a1 [MGP_CAROLIEiJ_G0020534]. PMID 14598172.
- cis-aconitate [mitochondria] + oxalate [cytosol] <-> cis-aconitate [cytosol] + oxalate [mitochondria]. Mitochondrial Carrier (Mc) Tcdb:2.A.29.7.2, encoded by Slc25a1 [MGP_CAROLIEiJ_G0020534]. PMID 14598172, 16919238, 17173541, 18406340, 8132483.
- cis-aconitate [cytosol] + 3 Na+ [cytosol] <-> 3 Na+ [extracellular] + cis-aconitate [extracellular]. Transport of Cis-Aconitate, Extracellular, no gene assigned.
- citrate [cytosol] + H+ [cytosol] + oxalate [mitochondria] -> citrate [mitochondria] + H+ [mitochondria] + oxalate [cytosol]. HMR_6288, encoded by Slc25a1 [MGP_CAROLIEiJ_G0020534]. PMID 14598172.
- citrate [mitochondria] -> citrate [cytosol]. Citratetransporter,mitochondrial, no gene assigned.
- citrate [cytosol] + H+ [cytosol] + succinate [mitochondria] -> citrate [mitochondria] + H+ [mitochondria] + succinate [cytosol]. HMR_6287, encoded by Slc25a1 [MGP_CAROLIEiJ_G0020534]. PMID 14598172.
- citrate [cytosol] + malate [mitochondria] <-> citrate [mitochondria] + malate [cytosol]. Citrate Transport, Mitochondrial (EC 4.2.1.56), encoded by Slc25a1 [MGP_CAROLIEiJ_G0020534]. PMID 14598172.
- citrate [cytosol] + succinate [mitochondria] <-> citrate [mitochondria] + succinate [cytosol]. Mitochondrial Carrier (Mc) Tcdb:2.A.29.7.2, encoded by Slc25a1 [MGP_CAROLIEiJ_G0020534]. PMID 14598172, 16919238, 17173541, 18406340, 8132483.
- citrate [mitochondria] + oxalate [cytosol] <-> citrate [cytosol] + oxalate [mitochondria]. Mitochondrial Carrier (Mc) Tcdb:2.A.29.7.2, encoded by Slc25a1 [MGP_CAROLIEiJ_G0020534]. PMID 14598172, 16919238, 17173541, 18406340, 8132483.
- H+ [cytosol] + isocitrate [cytosol] + oxalate [mitochondria] -> H+ [mitochondria] + isocitrate [mitochondria] + oxalate [cytosol]. HMR_6292, encoded by Slc25a1 [MGP_CAROLIEiJ_G0020534]. PMID 14598172.
- isocitrate [mitochondria] + PEP [cytosol] <-> isocitrate [cytosol] + PEP [mitochondria]. HMR_6297, encoded by Slc25a1 [MGP_CAROLIEiJ_G0020534]. PMID 14598172.
- H+ [cytosol] + isocitrate [cytosol] + succinate [mitochondria] -> H+ [mitochondria] + isocitrate [mitochondria] + succinate [cytosol]. HMR_6290, encoded by Slc25a1 [MGP_CAROLIEiJ_G0020534]. PMID 14598172.
- isocitrate [mitochondria] + malate [cytosol] <-> isocitrate [cytosol] + malate [mitochondria]. Mitochondrial Carrier (Mc) Tcdb:2.A.29.7.2, encoded by Slc25a1 [MGP_CAROLIEiJ_G0020534]. PMID 14598172, 16919238, 17173541, 18406340, 8132483.
- H+ [cytosol] + isocitrate [cytosol] + malate [mitochondria] -> H+ [mitochondria] + isocitrate [mitochondria] + malate [cytosol]. HMR_6291, encoded by Slc25a1 [MGP_CAROLIEiJ_G0020534]. PMID 14598172.
- isocitrate [mitochondria] + succinate [cytosol] <-> isocitrate [cytosol] + succinate [mitochondria]. Mitochondrial Carrier (Mc) Tcdb:2.A.29.7.2, encoded by Slc25a1 [MGP_CAROLIEiJ_G0020534]. PMID 14598172, 16919238, 17173541, 18406340, 8132483.
- isocitrate [cytosol] <-> isocitrate [peroxisome]. HMR_6986, no gene assigned.
- isocitrate [mitochondria] + oxalate [cytosol] <-> isocitrate [cytosol] + oxalate [mitochondria]. Mitochondrial Carrier (Mc) Tcdb:2.A.29.7.2, encoded by Slc25a1 [MGP_CAROLIEiJ_G0020534]. PMID 14598172, 16919238, 17173541, 18406340, 8132483.
- isocitrate [extracellular] <-> isocitrate [cytosol]. Transport of Isocitrate, no gene assigned.
- fumarate [cytosol] + malate [mitochondria] <-> fumarate [mitochondria] + malate [cytosol]. HMR_4855, encoded by Slc25a11 [MGP_CAROLIEiJ_G0016643]. PMID 14598172, 17173541, 18406340, 10585886, 4424886, 4441366, 5099217, 8329439.
- malate [peroxisome] <-> malate [cytosol]. Transport Reaction for Malate, no gene assigned. PMID 17173541.
- malate [extracellular] <-> malate [cytosol]. Transport of L-Malate, no gene assigned.
- malate [mitochondria] + OAA [cytosol] -> malate [cytosol] + OAA [mitochondria]. HMR_3949, no gene assigned.
- succinate [cytosol] <-> succinate [peroxisome]. HMR_6987, no gene assigned.
- 2 chloride [extracellular] + oxalate [cytosol] -> 2 chloride [cytosol] + oxalate [extracellular]. HMR_6531, encoded by Slc26a6 [MGP_CAROLIEiJ_G0032706].
- chloride [cytosol] + K+ [cytosol] -> chloride [extracellular] + K+ [extracellular]. HMR_5990, encoded by Slc12a7 [MGP_CAROLIEiJ_G0018708] or MGP_CAROLIEiJ_G0024088 or MGP_CAROLIEiJ_G0024089 or Slc12a5 [MGP_CAROLIEiJ_G0024678] or Slc12a4 [MGP_CAROLIEiJ_G0031506]. PMID 12739168, 8663127.
- 2 chloride [extracellular] + K+ [extracellular] + Na+ [extracellular] -> 2 chloride [cytosol] + K+ [cytosol] + Na+ [cytosol]. HMR_4956, encoded by Slc12a2 [MGP_CAROLIEiJ_G0022295] or Slc12a1 [MGP_CAROLIEiJ_G0024224]. PMID 12739168, 8640224.
- chloride [cytosol] + H+ [cytosol] + HCO3- [extracellular] + Na+ [extracellular] <-> chloride [extracellular] + H+ [extracellular] + HCO3- [cytosol] + Na+ [cytosol]. Bicarbonate Transport (HCl/ (Hcl/NaHCO3 Exchange), encoded by Slc4a8 [MGP_CAROLIEiJ_G0020300] or MGP_CAROLIEiJ_G0023590. PMID 14722772.
- chloride [extracellular] + 2 Na+ [extracellular] + taurine [extracellular] -> chloride [cytosol] + 2 Na+ [cytosol] + taurine [cytosol]. HMR_5454, encoded by Slc6a6 [MGP_CAROLIEiJ_G0028656]. PMID 12719981.
- chloride [extracellular] + 2 Na+ [extracellular] + 3-ureidopropionate [extracellular] <-> 3-ureidopropionate [cytosol] + chloride [cytosol] + 2 Na+ [cytosol]. Transport of 3-Ureidopropionate, no gene assigned.
- H+ [extracellular] + 3-ureidopropionate [extracellular] <-> 3-ureidopropionate [cytosol] + H+ [cytosol]. Transport of 3-Ureidopropionate, no gene assigned.
- 3-ureidopropionate [extracellular] <-> 3-ureidopropionate [cytosol]. Transport of 3-Ureidopropionate, no gene assigned.
- betaine [extracellular] + chloride [extracellular] + Na+ [extracellular] <-> betaine [cytosol] + chloride [cytosol] + Na+ [cytosol]. Betaine Transport by Bgt, encoded by MGP_CAROLIEiJ_G0028815.
- betaine [cytosol] <-> betaine [mitochondria]. HMR_8890, no gene assigned.
- 4-aminobutyrate [extracellular] + chloride [extracellular] + Na+ [extracellular] <-> 4-aminobutyrate [cytosol] + chloride [cytosol] + Na+ [cytosol]. GABA Transport by Bgt, encoded by MGP_CAROLIEiJ_G0028815.
- 3 4-aminobutyrate [cytosol] + ATP [cytosol] + H2O [cytosol] -> 3 4-aminobutyrate [extracellular] + ADP [cytosol] + H+ [cytosol] + Pi [cytosol]. HMR_7738, encoded by Slc32a1 [MGP_CAROLIEiJ_G0024591].
- 4-aminobutyrate [extracellular] + 2 Na+ [extracellular] -> 4-aminobutyrate [cytosol] + 2 Na+ [cytosol]. HMR_4691, encoded by Slc6a11 [MGP_CAROLIEiJ_G0028742] or Slc6a1 [MGP_CAROLIEiJ_G0028743] or MGP_CAROLIEiJ_G0028814 or MGP_CAROLIEiJ_G0028815.
- 4-aminobutyrate [cytosol] <-> 4-aminobutyrate [mitochondria]. HMR_4692, no gene assigned.
- 4-aminobutyrate [cytosol] + H+ [cytosol] <-> 4-aminobutyrate [lysosome] + H+ [lysosome]. HMR_8355, encoded by Slc36a1 [MGP_CAROLIEiJ_G0016370].
- 4-aminobutyrate [cytosol] + ATP [cytosol] + H2O [cytosol] -> 4-aminobutyrate [extracellular] + ADP [cytosol] + H+ [cytosol] + Pi [cytosol]. GABA Secretion via Secretory Vesicle (ATP Driven), encoded by Slc32a1 [MGP_CAROLIEiJ_G0024591]. PMID 12750892, 15383652.
- 4-aminobutyrate [extracellular] + H+ [extracellular] -> 4-aminobutyrate [cytosol] + H+ [cytosol]. HMR_8354, encoded by Slc36a1 [MGP_CAROLIEiJ_G0016370].
- 4-aminobutyrate [cytosol] -> 4-aminobutyrate [nucleus]. Transport of GABA, no gene assigned.
- 4-aminobutyrate [extracellular] + 2 chloride [extracellular] + 3 Na+ [extracellular] -> 4-aminobutyrate [cytosol] + 2 chloride [cytosol] + 3 Na+ [cytosol]. HMR 9604, encoded by MGP_CAROLIEiJ_G0028815.
- chloride [extracellular] + malonate [cytosol] <-> chloride [cytosol] + malonate [extracellular]. Malonate Transport, Antiport with Chloride, no gene assigned. PMID 3627105.
- chloride [extracellular] + 2 Na+ [extracellular] + L-cysteate [extracellular] <-> chloride [cytosol] + L-cysteate [cytosol] + 2 Na+ [cytosol]. Transport of L-Cysteate, Taurine Transport System, no gene assigned. PMID 4716833.
- chloride [cytosol] + 3 Na+ [cytosol] + 2-methylbutyrylglycine [cytosol] <-> chloride [extracellular] + 3 Na+ [extracellular] + 2-methylbutyrylglycine [extracellular]. 2-Methylbutyrylglycine Transport, Extracellular, encoded by MGP_CAROLIEiJ_G0029791. PMID 16899062, 2345678, 15817498, 12719981.
- chloride [extracellular] + glycine [extracellular] + 2 Na+ [extracellular] -> chloride [cytosol] + glycine [cytosol] + 2 Na+ [cytosol]. HMR_5455, encoded by Slc6a9 [MGP_CAROLIEiJ_G0026362]. PMID 12719981.
- chloride [cytosol] + 3 Na+ [cytosol] + 3-methylcrotonoylglycine [cytosol] <-> chloride [extracellular] + 3 Na+ [extracellular] + 3-methylcrotonoylglycine [extracellular]. 3-Methyl-Crotonyl-Glycine Transport, Extracellular, encoded by MGP_CAROLIEiJ_G0029791. PMID 20649585, 12719981.
- chloride [extracellular] + glycine [extracellular] + 3 Na+ [extracellular] -> chloride [cytosol] + glycine [cytosol] + 3 Na+ [cytosol]. HMR_5457, encoded by MGP_CAROLIEiJ_G0029791.
- chloride [cytosol] + 3 Na+ [cytosol] + isovalerylglycine [cytosol] <-> chloride [extracellular] + 3 Na+ [extracellular] + isovalerylglycine [extracellular]. Isovalerylglycine Transport, Extracellular, encoded by MGP_CAROLIEiJ_G0029791. PMID 20649585, 12719981.
- chloride [extracellular] -> chloride [cytosol]. HMR_6058, encoded by Slc26a9 [MGP_CAROLIEiJ_G0014576] or Slc26a7 [MGP_CAROLIEiJ_G0025820]. PMID 12811560.
- hydroxide [cytosol] + chloride [mitochondria] <-> chloride [cytosol] + hydroxide [mitochondria]. Chloride Hydroxide Mitochondrial Transport, no gene assigned.
- chloride [cytosol] <-> chloride [mitochondria]. CLCFTRtm, no gene assigned.
- hydroxide [cytosol] + thiamin-P [mitochondria] <-> hydroxide [mitochondria] + thiamin-P [cytosol]. HMR_8745, no gene assigned.
- 2 hydroxide [mitochondria] + thiamin-PP [cytosol] -> 2 hydroxide [cytosol] + thiamin-PP [mitochondria]. HMR_8747, no gene assigned.
- 2 chloride [extracellular] + hydroxide [cytosol] -> 2 chloride [cytosol] + hydroxide [extracellular]. HMR_6533, encoded by Slc26a6 [MGP_CAROLIEiJ_G0032706].
- 5-formyl-THF [cytosol] + hydroxide [extracellular] <-> 5-formyl-THF [extracellular] + hydroxide [cytosol]. HMR_7682, encoded by Slc19a1 [MGP_CAROLIEiJ_G0015477]. PMID 9602167.
- 5-formyl-THF [extracellular] + H2O [cytosol] <-> 5-formyl-THF [cytosol] + H2O [extracellular]. 5-Formyltetrahydrofolate Transport via Anion Exchange, encoded by Slc19a1 [MGP_CAROLIEiJ_G0015477]. PMID 11375437, 14770311.
- 5-methyl-THF [cytosol] + hydroxide [extracellular] <-> 5-methyl-THF [extracellular] + hydroxide [cytosol]. HMR_7683, encoded by Slc19a1 [MGP_CAROLIEiJ_G0015477]. PMID 9602167.
- 5-methyl-THF [cytosol] <-> 5-methyl-THF [extracellular]. HMR_3916, encoded by LOC110298622 [MGP_CAROLIEiJ_G0030068].
- 5-methyl-THF [extracellular] + H2O [cytosol] <-> 5-methyl-THF [cytosol] + H2O [extracellular]. 5-Methyltetrahydrofolate Transport via Anion Exchange, encoded by Slc19a1 [MGP_CAROLIEiJ_G0015477]. PMID 11375437, 14770311.
- folate [cytosol] + hydroxide [extracellular] <-> folate [extracellular] + hydroxide [cytosol]. HMR_7684, encoded by Slc19a1 [MGP_CAROLIEiJ_G0015477]. PMID 9602167.
- folate [extracellular] -> folate [cytosol]. HMR_5007, encoded by Folr2 [MGP_CAROLIEiJ_G0030067] or LOC110298622 [MGP_CAROLIEiJ_G0030068]. PMID 14739191, 14977409, 14998787, 16109384, 16171773, 16750224.
- folate [cytosol] -> folate [mitochondria]. HMR_5006, no gene assigned. PMID 14739191, 14977409, 14998787, 16109384, 16171773, 16750224.
- folate [extracellular] + H2O [cytosol] <-> folate [cytosol] + H2O [extracellular]. Folate Transport via Anion Antiport (EC 3.1.3.11), encoded by Slc19a1 [MGP_CAROLIEiJ_G0015477]. PMID 11375437, 14770311.
- ATP [cytosol] + folate [cytosol] + H2O [cytosol] -> ADP [cytosol] + folate [extracellular] + H+ [cytosol] + Pi [cytosol]. Folate Transport by ABCa11, encoded by Abcc4 [MGP_CAROLIEiJ_G0019594] or Abcc1 [MGP_CAROLIEiJ_G0020480] or Abcc5 [MGP_CAROLIEiJ_G0020575] or MGP_CAROLIEiJ_G0022986 or Abcb4 [MGP_CAROLIEiJ_G0026961] or LOC110294574 [MGP_CAROLIEiJ_G0027483].
- folate [extracellular] + H+ [extracellular] -> folate [cytosol] + H+ [cytosol]. Transport of Folate, encoded by Slc46a1 [MGP_CAROLIEiJ_G0016806]. PMID 19762432.
- folate [extracellular] + sulfate [cytosol] <-> folate [cytosol] + sulfate [extracellular]. Folate Transport by Oats, encoded by MGP_CAROLIEiJ_G0021670 or Slc22a8 [MGP_CAROLIEiJ_G0022644].
- folate [extracellular] + HCO3- [cytosol] <-> folate [cytosol] + HCO3- [extracellular]. Folate Transport by OATP, encoded by MGP_CAROLIEiJ_G0029027.
- HCO3- [cytosol] + lithocholate [extracellular] + S-glutathionyl-2-4-dinitrobenzene [cytosol] <-> HCO3- [extracellular] + lithocholate [cytosol] + S-glutathionyl-2-4-dinitrobenzene [extracellular]. HMR_6069, encoded by MGP_CAROLIEiJ_G0029027. PMID 11076394, 11076396, 14579113.
- HCO3- [cytosol] + lithocholate [extracellular] + S-glutathionyl-ethacrynic acid [cytosol] <-> HCO3- [extracellular] + lithocholate [cytosol] + S-glutathionyl-ethacrynic acid [extracellular]. HMR_6070, encoded by MGP_CAROLIEiJ_G0029027. PMID 11076394, 11076396, 14579113.
- HCO3- [cytosol] + S-glutathionyl-2-4-dinitrobenzene [cytosol] + taurolithocholate [extracellular] <-> HCO3- [extracellular] + S-glutathionyl-2-4-dinitrobenzene [extracellular] + taurolithocholate [cytosol]. HMR_6072, encoded by MGP_CAROLIEiJ_G0029027. PMID 11076394, 11076396, 14579113.
- HCO3- [cytosol] + S-glutathionyl-ethacrynic acid [cytosol] + taurolithocholate [extracellular] <-> HCO3- [extracellular] + S-glutathionyl-ethacrynic acid [extracellular] + taurolithocholate [cytosol]. HMR_6073, encoded by MGP_CAROLIEiJ_G0029027. PMID 11076394, 11076396, 14579113.
- glycolithocholate [extracellular] + HCO3- [cytosol] + S-glutathionyl-2-4-dinitrobenzene [cytosol] <-> glycolithocholate [cytosol] + HCO3- [extracellular] + S-glutathionyl-2-4-dinitrobenzene [extracellular]. HMR_6075, encoded by MGP_CAROLIEiJ_G0029027. PMID 11076394, 11076396, 14579113.
- glycolithocholate [extracellular] + HCO3- [cytosol] + S-glutathionyl-ethacrynic acid [cytosol] <-> glycolithocholate [cytosol] + HCO3- [extracellular] + S-glutathionyl-ethacrynic acid [extracellular]. HMR_6076, encoded by MGP_CAROLIEiJ_G0029027. PMID 11076394, 11076396, 14579113.
- HCO3- [cytosol] + S-glutathionyl-2-4-dinitrobenzene [cytosol] + ursodeoxycholate [extracellular] <-> HCO3- [extracellular] + S-glutathionyl-2-4-dinitrobenzene [extracellular] + ursodeoxycholate [cytosol]. HMR_6078, encoded by MGP_CAROLIEiJ_G0029027. PMID 11076394, 11076396, 14579113.
- HCO3- [cytosol] + S-glutathionyl-ethacrynic acid [cytosol] + ursodeoxycholate [extracellular] <-> HCO3- [extracellular] + S-glutathionyl-ethacrynic acid [extracellular] + ursodeoxycholate [cytosol]. HMR_6079, encoded by MGP_CAROLIEiJ_G0029027. PMID 11076394, 11076396, 14579113.
- HCO3- [cytosol] + S-glutathionyl-2-4-dinitrobenzene [cytosol] + tauroursodeoxycholate [extracellular] <-> HCO3- [extracellular] + S-glutathionyl-2-4-dinitrobenzene [extracellular] + tauroursodeoxycholate [cytosol]. HMR_6081, encoded by MGP_CAROLIEiJ_G0029027. PMID 11076394, 11076396, 14579113.